Ulcerative colitis signaling
Rattus norvegicus pathway, WikiPathways WP5174
This pathway was inferred from Homo sapiens pathway WP5174.gpml (WP5174_r139030) with a 100.0% conversion rate.
Classified as: ulcerative colitis; regulatory T cell; disease pathway; mature NK T cell; inflammatory bowel disease 26; T-helper 1 cell; inflammatory bowel disease; T-helper 2 cell

Ulcerative colitis (UC) together with Crohn’s disease (CD) are both chronic inflammation disorders in the gastrointestinal (GI) tract, and subtypes of inflammatory bowel disease (IBD). This inflammatory response in the GI tract is a result of various environmental and genetic components, microorganisms, and an impaired immune system. Among those many factors, changes in the luminal environment of the colonic epithelial cells are crucial and remain to be precisely analyzed. This pathway only considered UC, in which certain pathogens are found in increased or decreased amounts, compared to healthy controls. 

In the upper section of the pathway, it is shown that the toll-like receptors (TLRs) recognized the components derived from microbes, such as flagellin, peptidoglycan (PGN), and lipopolysaccharide. As depicted on the left, also nucleotide-binding oligomerization domain (NOD) proteins, and antigen-presenting cells (APCs) recognized those microbial molecules. Activation of the TLR signaling pathway drives the upregulation of NF-kappa-B and its corresponding inflammation reaction. At the same time, the APC regulates the shift of naïve T-cells into effector T-cells and (Th2) and natural killer (NKT) T-cells. UC is mainly dominated by the Th2-type inflammation and the corresponding production of IL-4, IL-5, IL-13 and IL-10.

How the pathway is wired:
- Peptidoglycans binds [TLR signaling pathway]
- [TLR signaling pathway] stimulates Nfkb1
- Nfkb1 stimulates DNA
- DNA is converted to Tnf
- Tnf stimulates Inflammation
- Lipopolysaccharides binds [TLR signaling pathway]
- Flagellin binds [TLR signaling pathway]
- MDP stimulates Nod2 (PMID 26900284)
- Nod2 inhibits Nfkb1
- Nfkb1 leads to DNA
- PGN stimulates Tlr2
- Tlr2 stimulates Nfkb1 (PMID 17941072)
- Antigen stimulates cell
- cell stimulates Tgfb1 (PMID 30063466)
- cell stimulates Il4 (PMID 28126697)
- Tgfb1 stimulates nucleus (dashed line; PMID 26900284, 34440615)
- nucleus stimulates Il10 (PMID 34440615, 23774107)
- nucleus stimulates Tgfb1 (PMID 34440615, 23774107)
- Il10 leads to Inhibition of IBD (dashed line)
- Tgfb1 leads to Inhibition of IBD (dashed line)
- Il4 stimulates Il4r:Il2rg complex (PMID 2143207, 28246312)
- Il4r:Il2rg complex stimulates Stat6 (PMID 2143207, 28246312)
- Stat6 -> Gata3 (transcription/translation) (PMID 25112700, 23303670)
- Stat6 -> Il10 (transcription/translation) (PMID 23303670)
- Gata3 stimulates DNA (PMID 23303670)
- Gata3 inhibits Ifng
- DNA stimulates Il4 (dashed line; PMID 23303670, 23774107)
- DNA stimulates Il5 (PMID 23774107)
- DNA stimulates Il13 (PMID 23303670, 23774107)
- Il4 stimulates ?
- ? leads to Ulcerative colitis (dashed line)
- Il5 stimulates ? (PMID 31643033)
- Il13 inhibits Activated Th1 cell (dashed line; PMID 31643033, 28246312)
- RT1-DMa stimulates TH0 cell (PMID 11983157)
- TH0 cell stimulates nucleus (dashed line; PMID 16549047)
- TH0 cell stimulates cell (dashed line; PMID 23774107)
- nucleus stimulates Il13 (PMID 23303670, 23774107)
- Il13 leads to Ulcerative colitis (dashed line; PMID 28246312)
- Nfatc1:Maf complex stimulates DNA (PMID 11983157)
- DNA stimulates Il4 (PMID 11983157)

Also drawn, without a connecting line: Foxp3 [nucleus]

Members (18): Nfkb1, Tnf, RT1-DMa, Nod2, Tlr2, Tgfb1, Il13, Il10, Foxp3, Nfatc1, Stat6, Maf, Il4r, Il4, Il5, Gata3, Il2rg, Ifng

Compounds: PGN (CHEBI:8005), MDP (Wikidata Q259464)

Linked pathways: NLR signaling pathway; TLR signaling pathway; JAK-STAT signaling pathway
Diagram labels: Luminal bacteria; Colon lumen; Mucosa; Treg cell; APC; NKT cell; Th2 lymphocyte
Notes on components:
- Tnf: "TNF-α" originally
- Il10: "IL-10" originally
- Nfatc1: "NFATc1" originally
- Maf: "c-maf" originally
- Il13: "IL-13" originally
- Il4r: "IL-4R subunit alpha" originally
- Il5: "IL-5" originally
- Gata3: "GATA-3" originally
- Il2rg: "yc" originally
- Il4: "IL-4" originally
- Ifng: "IFN-y" originally
Literature for components:
- Nfkb1: PMID 32015337
References:
- Cario E (2008) Therapeutic impact of toll-like receptors on inflammatory bowel diseases: a multiple-edged sword. Inflamm Bowel Dis. PMID 17941072
- Yamada A et al. (2016) Role of regulatory T cell in the pathogenesis of inflammatory bowel disease. World J Gastroenterol. PMID 26900284
- Larabi A et al. (2020) New insights into the interplay between autophagy, gut microbiota and inflammatory responses in IBD. Autophagy. PMID 31286804
- Geremia A et al. (2014) Innate and adaptive immunity in inflammatory bowel disease. Autoimmun Rev. PMID 23774107
- Rosen MJ et al. (2013) STAT6 deficiency ameliorates severity of oxazolone colitis by decreasing expression of claudin-2 and Th2-inducing cytokines. J Immunol. PMID 23303670
- Tatiya-Aphiradee N et al. (2018) Immune response and inflammatory pathway of ulcerative colitis. J Basic Clin Physiol Pharmacol. PMID 30063466
- Seidelin JB et al. (2015) IL-33 promotes GATA-3 polarization of gut-derived T cells in experimental and ulcerative colitis. J Gastroenterol. PMID 25112700
- Ben-Sasson SZ et al. (1990) IL-4 production by T cells from naive donors. IL-2 is required for IL-4 production. J Immunol. PMID 2143207
- Singh SP et al. (2020) Acetylcholinesterase Inhibitor Pyridostigmine Bromide Attenuates Gut Pathology and Bacterial Dysbiosis in a Murine Model of Ulcerative Colitis. Dig Dis Sci. PMID 31643033
- Ho IC et al. (2002) Transcription: tantalizing times for T cells. Cell. PMID 11983157
- Kmieć Z et al. (2017) Cells of the innate and adaptive immunity and their interactions in inflammatory bowel disease. Adv Med Sci. PMID 28126697
- Negi S et al. (2021) Translating Treg Therapy for Inflammatory Bowel Disease in Humanized Mice. Cells. PMID 34440615
- Xu M et al. (2020) Ferroptosis involves in intestinal epithelial cell death in ulcerative colitis. Cell Death Dis. PMID 32015337
- Ordás I et al. (2012) Ulcerative colitis. Lancet. PMID 22914296
- Zhang SZ et al. (2006) Cellular and molecular immunopathogenesis of ulcerative colitis. Cell Mol Immunol. PMID 16549047
- . PMID 28246312